Organism: Paradesulfovibrio bizertensis SY-1, genome GCF_021391355.1 (Thermodesulfobacteriota); 4 of 37 orthologous groups of one pathway present.

- MltE, Lytic murein transglycosylase or regulatory protein (may contain LysM/invasin domain), includes type III secretion system proteins IagB/IpgF/YsaH (COG0741): LWC08_RS00885 (WP_078683947.1, 396 aa), LWC08_RS11935 (WP_078685351.1, 619 aa), LWC08_RS14835 (WP_233813775.1, 370 aa)
- SctL, Flagellar biosynthesis/Type III secretion system stator protein FliH/YscL/OrgB/HrpE, SctL family (COG1317): LWC08_RS11250 (WP_159446002.1, 244 aa)
- SctN, Flagellar biosynthesis/Type III secretion system ATPase FliI/YscN/InvC/EscN, SctN family (COG1157): LWC08_RS11245 (WP_200803668.1, 434 aa)
- SctQ, Flagellar biosynthesis/Type III secretion system protein FliN/YscQ/SpaO/HrcQ, SctQ family (COG1886): LWC08_RS11480 (WP_078686114.1, 179 aa)
Not found in this genome: FlgN (COG3418), LcrH (COG6021), LcrQ (COG6030), SctA (COG6009), SctB (COG6010), SctD (COG6011), SctE (COG5613), SctF (COG6012), SctG (COG3126), SctI (COG6013), SctJ (COG4669), SctK (COG6014), SctO (COG6015), SctP (COG6016), SctR (COG4790), SctS (COG4794), SctT (COG4791), SctU (COG4792), SctV (COG4789), SctW (COG6017), SycN (COG6023), TyeA (COG6024), YlqH (COG2257), YopE (COG6025), YopH (COG5599), YopM (COG4886), YopP (COG6026), YopR (COG6028), YopT (COG6029), YscB (COG6020), YscE (COG6019), YscG (COG6018), YscX (COG6022)

Pathway or system: Type III secretion system.
